Lipid A biosynthesis in Novacetimonas hansenii C110

Genome GCF_014843995.1 (Alphaproteobacteria); 9 of 9 orthologous groups present.

- LpxA, Acyl-[acyl carrier protein]--UDP-N-acetylglucosamine O-acyltransferase (COG1043; EC 2.3.1.129): IFJ82_RS12515 (WP_080545402.1, 299 aa)
- LpxC, UDP-3-O-acyl-N-acetylglucosamine deacetylase (COG0774; EC 3.5.1.108): IFJ82_RS06420 (WP_225578833.1, 309 aa)
- LpxD, UDP-3-O-[3-hydroxymyristoyl] glucosamine N-acyltransferase (COG1044; EC 2.3.1.191): IFJ82_RS12525 (WP_003618078.1, 359 aa)
- LpxB, Lipid A disaccharide synthetase (COG0763; EC 2.4.1.182): IFJ82_RS06740 (WP_192266052.1, 398 aa)
- LpxK, Tetraacyldisaccharide-1-P 4'-kinase (Lipid A 4'-kinase) (COG1663; EC 2.7.1.130): IFJ82_RS07230 (WP_192266122.1, 328 aa)
- KdsA, 3-deoxy-D-manno-octulosonic acid (KDO) 8-phosphate synthase (COG2877; EC 2.5.1.55): IFJ82_RS07700 (WP_003620136.1, 278 aa)
- KdsB, CMP-2-keto-3-deoxyoctulosonic acid synthetase (COG1212; EC 2.7.7.38): IFJ82_RS07950 (WP_192263647.1, 258 aa)
- KdtA, 3-deoxy-D-manno-octulosonic-acid transferase (COG1519; EC 2.4.99.12;EC 2.4.99.13): IFJ82_RS07235 (WP_192266124.1, 442 aa)
- LpxP, Palmitoleoyl-ACP: Kdo2-lipid-IV acyltransferase (COG1560; EC 2.3.1.242): IFJ82_RS07225 (WP_003620297.1, 293 aa)
